Pentose phosphate pathway in Micrococcus luteus NCTC 2665

Class: Carbohydrate degradation. Proteins placed by automatic annotation (unreviewed entries).

Sub-pathway: D-glyceraldehyde 3-phosphate and beta-D-fructose 6-phosphate from D-ribose 5-phosphate and D-xylulose 5-phosphate (non-oxidative stage)
Step 2 of 3: transaldolase (EC 2.2.1.2). Genes: tal (Mlut_11420, C5CBQ1)
  D-sedoheptulose 7-phosphate + D-glyceraldehyde 3-phosphate = D-erythrose 4-phosphate + beta-D-fructose 6-phosphate [RHEA:17053]

Sub-pathway: D-ribulose 5-phosphate from D-glucose 6-phosphate (oxidative stage)
Step 1 of 3: glucose-6-phosphate dehydrogenase (NADP(+)) (EC 1.1.1.49); glucose-6-phosphate dehydrogenase [NAD(P)(+)] (EC 1.1.1.363). Genes: zwf (Mlut_11400, C5CBP9)
  D-glucose 6-phosphate + NADP(+) = 6-phospho-D-glucono-1,5-lactone + NADPH + H(+) [RHEA:15841]
Step 3 of 3: phosphogluconate dehydrogenase (NADP(+)-dependent, decarboxylating) (EC 1.1.1.44). Genes: Mlut_09430 (C5CAT0)
  6-phospho-D-gluconate + NADP(+) = D-ribulose 5-phosphate + CO2 + NADPH [RHEA:10116]
